Reactions with no subsystem in Drosophila ananassae
Subsystem of Path2Models BMID000000140618, a genome-scale metabolic model of Drosophila ananassae. It holds 17 reactions and 35 genes.

1. R03157, EC 3.1.2.4, 6.2.1.-
   CoA + ATP + 3-hydroxypropanoate <=> 3-hydroxypropanoyl-CoA(4-) + ADP + phosphate  (intracellular)
   Genes: Hibch [Dana_GF23000]
   KEGG R03157

2. 3'-Phosphoadenylylsulfate:chondroitin 4'-sulfotransferase, EC 2.8.2.5
   3'-phosphoadenosine-5'-phosphosulfate + Chondroitin <=> Chondroitin 4-sulfate + adenosine 3',5'-bisphosphate  (intracellular)
   Genes: LOC6497596 [Dana_GF14777]
   KEGG R02180

3. 3-methyl-2-oxobutanoate:[dihydrolipoyllysine-residue (2-methylpropanoyl)transferase] lipoyllysine 2-oxidoreductase (decarboxylating, acceptor-2-methylpropanoylating), EC 1.2.4.4
   H(+) + 3-methyl-2-oxobutanoate + Enzyme N6-(lipoyl)lysine <=> CO(2) + [Dihydrolipoyllysine-residue (2-methylpropanoyl)transferase] S-(2-methylpropanoyl)dihydrolipoyllysine  (intracellular)
   Genes: BckdhA [Dana_GF18476]
   KEGG R01701

4. (S)-3-Methyl-2-oxopentanoate:[dihydrolipoyllysine-residue (2-methylpropanoyl)transferase] lipoyllysine 2-oxidoreductase (decarboxylating, acceptor-2-methylpropanoylating), EC 1.2.4.4
   H(+) + (S)-3-methyl-2-oxovalerate + Enzyme N6-(lipoyl)lysine <=> CO(2) + [Dihydrolipoyllysine-residue (2-methylpropanoyl)transferase] S-(2-methylbutanoyl)dihydrolipoyllysine  (intracellular)
   Genes: BckdhA [Dana_GF18476]
   KEGG R04225

5. 4-methyl-2-oxopentanoate:[dihydrolipoyllysine-residue (2-methylpropanoyl)transferase] lipoyllysine 2-oxidoreductase (decarboxylating, acceptor-2-methylpropanoylating), EC 1.2.4.4
   H(+) + 4-methyl-2-oxopentanoate + Enzyme N6-(lipoyl)lysine <=> CO(2) + [Dihydrolipoyllysine-residue (2-methylpropanoyl)transferase] S-(3-methylbutanoyl)dihydrolipoyllysine  (intracellular)
   Genes: BckdhA [Dana_GF18476]
   KEGG R01702

6. pyruvate:NAD+ 2-oxidoreductase (CoA-acetylating), EC 1.2.1.-, 1.2.1.51, 1.2.4.1, 1.8.1.4, 2.3.1.12
   CoA + pyruvate + NAD(+) <=> NADH(2-) + CO(2) + acetyl-CoA(4-)  (intracellular)
   Genes: muc [Dana_GF15860] or Pdha [Dana_GF22274] or LOC6504939 [Dana_GF22275] or Pdhb [Dana_GF23287] or LOC6507206 [Dana_GF24574]
   KEGG R00209

7. Acetyl-CoA:carbon-dioxide ligase (ADP-forming), EC 6.4.1.2
   acetyl-CoA(4-) + Carboxybiotin-carboxyl-carrier protein <=> malonyl-CoA(5-) + Holo-[carboxylase]  (intracellular)
   Genes: ACC [Dana_GF11223]
   KEGG R04386

8. biotin-carboxyl-carrier-protein:carbon-dioxide ligase (ADP-forming), EC 6.3.4.14
   ATP + bicarbonate + Holo-[carboxylase] <=> Carboxybiotin-carboxyl-carrier protein + ADP + phosphate  (intracellular)
   Genes: ACC [Dana_GF11223]
   KEGG R04385

9. 2-Oxoglutarate dehydrogenase complex, EC 1.2.1.52, 1.2.4.2, 1.8.1.4, 2.3.1.61
   CoA + 2-oxoglutarate + NAD(+) <=> NADH(2-) + CO(2) + succinyl-CoA(5-)  (intracellular)
   Genes: LOC6493293 [Dana_GF10423] or LOC6499648 [Dana_GF16855] or Nc73EF [Dana_GF23946] or LOC6507206 [Dana_GF24574]
   KEGG R08549

10. 2-oxoglutarate:[dihydrolipoyllysine-residue succinyltransferase]-lipoyllysine 2-oxidoreductase (decarboxylating, acceptor-succinylating), EC 1.2.4.2
   2 H(+) + 2-oxoglutarate + Enzyme N6-(lipoyl)lysine <=> CO(2) + [Dihydrolipoyllysine-residue succinyltransferase] S-succinyldihydrolipoyllysine  (intracellular)
   Genes: LOC6493293 [Dana_GF10423] or LOC6499648 [Dana_GF16855] or Nc73EF [Dana_GF23946] or LOC6507206 [Dana_GF24574]
   KEGG R01700

11. Lactaldehyde:NAD+ 1-oxidoreductase, EC 1.1.1.21
   H(+) + NADH(2-) + methylglyoxal <=> lactaldehyde + NAD(+)  (intracellular)
   Genes: LOC6493122 [Dana_GF10249] or LOC6496626 [Dana_GF13790] or LOC6507162 [Dana_GF24530] or Akr1B [Dana_GF24531]
   KEGG R02531

12. Propane-1,2-diol:NAD+ 1-oxidoreductase, EC 1.1.1.21
   H(+) + lactaldehyde + NADPH <=> propane-1,2-diol + NADP(+)  (intracellular)
   Genes: LOC6493122 [Dana_GF10249] or LOC6496626 [Dana_GF13790] or LOC6507162 [Dana_GF24530] or Akr1B [Dana_GF24531]
   KEGG R02577

13. 2-Propyn-1-al:NAD+ oxidoreductase, EC 1.2.1.3
   H2O + prop-2-ynal + NAD(+) <=> 2 H(+) + NADH(2-) + propynoate  (intracellular)
   Genes: Aldh7A1 [Dana_GF10773] or Aldh [Dana_GF22728] or LOC6505615 [Dana_GF22966]
   KEGG R02940

14. citrate hydroxymutase, EC 4.2.1.3
   isocitrate(3-) <=> citrate  (intracellular)
   Genes: mAcon1 [Dana_GF14743] or mAcon2 [Dana_GF16730] or LOC6500307 [Dana_GF17523] or Irp-1A [Dana_GF18293]
   KEGG R01324

15. methanol:hydrogen-peroxide oxidoreductase, EC 1.11.1.21, 1.11.1.6, 1.11.1.7
   2 H2O + formaldehyde <=> methanol + hydrogen peroxide  (intracellular)
   Genes: LOC6494982 [Dana_GF12124] or LOC6495641 [Dana_GF12795] or Prx6a [Dana_GF14910] or LOC6498348 [Dana_GF15540] or LOC6506282 [Dana_GF23641]
   KEGG R00602

16. succinate:acceptor oxidoreductase, EC 1.3.99.1
   AH2 + fumarate(2-) <=> succinate(2-) + an oxidized electron acceptor  (intracellular)
   Genes: SdhB [Dana_GF11072] or SdhA [Dana_GF12611] or SdhC [Dana_GF18258] or SdhCL [Dana_GF18264] or SdhD [Dana_GF18741] or SdhBL [Dana_GF19050] or SdhAL [Dana_GF24501]
   KEGG R00412

17. BIOMASS_REACTION
   glycine + L-tyrosine zwitterion + L-aspartate(1-) + L-lysinium(1+) + L-threonine zwitterion + L-isoleucine zwitterion + L-leucine zwitterion + L-valine zwitterion + L-argininium(1+) + L-asparagine zwitterion + glutamate(1-) + L-glutamine zwitterion + L-proline + L-histidine zwitterion + L-alanine zwitterion + L-serine + L-cysteine zwitterion + L-methionine zwitterion + L-phenylalanine + L-tryptophan zwitterion + AMP + GMP(3-) + CMP + UMP(2-) + dAMP + dGMP(2-) + dCMP(2-) + dTMP + glycogen + ATP => ADP + phosphate + biomass  (biomass)